Pathway: Pentose phosphate pathway - Amylibacter sp. IMCC11727
KEGG pathway amyl00030
Organism: Amylibacter sp. IMCC11727 (Prokaryotes > Bacteria > Alphaproteobacteria > Amylibacter)
Genes are placed on KEGG's reference pathway by orthology. The organism may not use every step.
Only part of this genome's gene assignments is listed here.
Class: Metabolism > Carbohydrate metabolism

Pentose phosphate pathway (Pentose phosphate cycle) (module M00004, complete in this genome)
(1) beta-D-Glucose 6-phosphate => D-Glucono-1,5-lactone 6-phosphate. beta-D-Glucose 6-phosphate + NADP+ <=> D-Glucono-1,5-lactone 6-phosphate + NADPH + H+ (R02736, EC 1.1.1.363, 1.1.1.49). Catalysed by glucose-6-phosphate 1-dehydrogenase: zwf (QBD29_09315). Alternatively: beta-D-Glucose 6-phosphate + NAD+ <=> D-Glucono-1,5-lactone 6-phosphate + NADH + H+ (R10907, EC 1.1.1.363). Catalysed by glucose-6-phosphate 1-dehydrogenase: zwf.
(2) D-Glucono-1,5-lactone 6-phosphate => 6-Phospho-D-gluconate. D-Glucono-1,5-lactone 6-phosphate + H2O <=> 6-Phospho-D-gluconate (R02035, EC 3.1.1.31). Catalysed by 6-phosphogluconolactonase: pgl (QBD29_09320).
(3) 6-Phospho-D-gluconate => D-Ribulose 5-phosphate. 6-Phospho-D-gluconate + NADP+ <=> D-Ribulose 5-phosphate + CO2 + NADPH + H+ (R01528, EC 1.1.1.44). Catalysed by 6-phosphogluconate dehydrogenase: gndA (QBD29_14560). Alternatively: 6-Phospho-D-gluconate + NAD+ <=> D-Ribulose 5-phosphate + CO2 + NADH + H+ (R10221, EC 1.1.1.343). Catalysed by 6-phosphogluconate dehydrogenase: gndA.
(4) D-Ribulose 5-phosphate <=> D-Xylulose 5-phosphate (R01529, EC 5.1.3.1). Catalysed by ribulose-phosphate 3-epimerase: rpe (QBD29_09590).
(5) From the product of step 3: D-Ribulose 5-phosphate <=> D-Ribose 5-phosphate. D-Ribose 5-phosphate <=> D-Ribulose 5-phosphate (R01056, EC 5.3.1.6). Catalysed by ribose 5-phosphate isomerase A: rpiA (QBD29_10650).
(6) D-Ribose 5-phosphate + D-Xylulose 5-phosphate <=> Sedoheptulose 7-phosphate + D-Glyceraldehyde 3-phosphate. Sedoheptulose 7-phosphate + D-Glyceraldehyde 3-phosphate <=> D-Ribose 5-phosphate + D-Xylulose 5-phosphate (R01641, EC 2.2.1.1). Catalysed by transketolase: tkt (QBD29_10575).
(7) Sedoheptulose 7-phosphate + D-Glyceraldehyde 3-phosphate <=> D-Erythrose 4-phosphate + D-Fructose 6-phosphate (R08575, EC 2.2.1.2). Catalysed by transaldolase: fsa (QBD29_03745).
(8) D-Erythrose 4-phosphate + D-Xylulose 5-phosphate <=> D-Fructose 6-phosphate + D-Glyceraldehyde 3-phosphate. D-Fructose 6-phosphate + D-Glyceraldehyde 3-phosphate <=> D-Erythrose 4-phosphate + D-Xylulose 5-phosphate (R01067, EC 2.2.1.1). Catalysed by transketolase: tkt.
(9) D-Fructose 6-phosphate <=> alpha-D-Glucose 6-phosphate. alpha-D-Glucose 6-phosphate <=> D-Fructose 6-phosphate (R13199, EC 5.3.1.9). Catalysed by glucose-6-phosphate isomerase: pgi (QBD29_09325).
(10) alpha-D-Glucose 6-phosphate <=> beta-D-Glucose 6-phosphate (R02739, EC 5.3.1.9). Catalysed by glucose-6-phosphate isomerase: pgi.

Entner-Doudoroff pathway, glucose-6P => glyceraldehyde-3P + pyruvate (module M00008, complete in this genome)
(1) beta-D-Glucose 6-phosphate => D-Glucono-1,5-lactone 6-phosphate. Reaction R02736 (zwf), as in step 1 of module M00004.
(2) D-Glucono-1,5-lactone 6-phosphate => 6-Phospho-D-gluconate. Reaction R02035 (pgl), as in step 2 of module M00004.
(3) 6-Phospho-D-gluconate => 2-Dehydro-3-deoxy-6-phospho-D-gluconate. 6-Phospho-D-gluconate <=> 2-Dehydro-3-deoxy-6-phospho-D-gluconate + H2O (R02036, EC 4.2.1.12). Catalysed by phosphogluconate dehydratase: edd (QBD29_05760).
(4) 2-Dehydro-3-deoxy-6-phospho-D-gluconate <=> D-Glyceraldehyde 3-phosphate + Pyruvate (R05605, EC 4.1.2.14). Catalysed by 2-dehydro-3-deoxyphosphogluconate aldolase / (4S)-4-hydroxy-2-oxoglutarate aldolase: eda (QBD29_05765).

Further reactions
D-Fructose 1,6-bisphosphate <=> D-Glyceraldehyde 3-phosphate. D-Fructose 1,6-bisphosphate <=> Glycerone phosphate + D-Glyceraldehyde 3-phosphate (R01068, EC 4.1.2.13). Catalysed by fructose-bisphosphate aldolase, class I: QBD29_10590.
D-Ribose 5-phosphate <=> 5-Phospho-alpha-D-ribose 1-diphosphate. ATP + D-Ribose 5-phosphate <=> AMP + 5-Phospho-alpha-D-ribose 1-diphosphate (R01049, EC 2.7.6.1). Catalysed by ribose-phosphate pyrophosphokinase: QBD29_04305.
D-Fructose 1,6-bisphosphate => D-Fructose 6-phosphate. D-Fructose 1,6-bisphosphate + H2O <=> D-Fructose 6-phosphate + Orthophosphate (R00762, EC 3.1.3.11). Catalysed by fructose-1,6-bisphosphatase II / sedoheptulose-1,7-bisphosphatase: glpX (QBD29_04540).
alpha-D-Glucose 6-phosphate <=> beta-D-Fructose 6-phosphate (R02740, EC 5.3.1.9). Catalysed by glucose-6-phosphate isomerase: pgi.
D-Ribose <=> D-Ribose 5-phosphate. ATP + D-Ribose <=> ADP + D-Ribose 5-phosphate (R01051, EC 2.7.1.15). Catalysed by ribokinase: QBD29_16775.
Deoxyribose <=> 2-Deoxy-D-ribose 5-phosphate. 2-Deoxy-D-ribose 5-phosphate + ADP <=> Deoxyribose + ATP (R02750, EC 2.7.1.15). Catalysed by ribokinase: QBD29_16775.

Modules complete in this genome
Pentose phosphate pathway (Pentose phosphate cycle) (M00004)
PRPP biosynthesis, ribose-5P => PRPP (M00005)
Pentose phosphate pathway, oxidative phase, glucose-6P => ribulose-5P (M00006)
Pentose phosphate pathway, non-oxidative phase, fructose-6P => ribose-5P (M00007)
Entner-Doudoroff pathway, glucose-6P => glyceraldehyde-3P + pyruvate (M00008)
